Urate degradation in Thermostaphylospora chromogena

Class: Purine metabolism. Proteins placed by automatic annotation (unreviewed entries).

Sub-pathway: (S)-allantoin from urate
Step 1 of 3: factor independent urate hydroxylase (EC 1.7.3.3). Genes: SAMN04489764_3417 (A0A1H1G7F9)
  urate + O2 + H2O = 5-hydroxyisourate + H2O2 [RHEA:21368]
